Organism: Melaminivora suipulveris. Proteins placed by automatic annotation (unreviewed entries).

Sub-pathway: 2-oxobutanoate from L-threonine
Step 1 of 1: threonine ammonia-lyase (EC 4.3.1.19). Genes: ilvA (C6568_04920, A0A2R3QA64)
  L-threonine = 2-oxobutanoate + NH4(+) [RHEA:22108]

Sub-pathway: L-isoleucine from 2-oxobutanoate
Step 1 of 4: acetolactate synthase (EC 2.2.1.6). Genes: C6568_01330 (A0A2R3Q8F8), ilvB (C6568_01335, A0A2R3QGI9)
  2 pyruvate + H(+) = (2S)-2-acetolactate + CO2 [RHEA:25249]
Step 2 of 4: ketol-acid reductoisomerase (NADP(+)) (EC 1.1.1.86); ketol-acid reductoisomerase [NAD(P)(+)] (EC 1.1.1.383). Genes: ilvC (C6568_01325, A0A2R3Q8F3)
  (2R)-2,3-dihydroxy-3-methylbutanoate + NADP(+) = (2S)-2-acetolactate + NADPH + H(+) [RHEA:22068]
  (2R,3R)-2,3-dihydroxy-3-methylpentanoate + NADP(+) = (S)-2-ethyl-2-hydroxy-3-oxobutanoate + NADPH + H(+) [RHEA:13493]
Step 3 of 4: dihydroxy-acid dehydratase (EC 4.2.1.9). Genes: ilvD (C6568_02380, A0A2R3Q982)
  (2R)-2,3-dihydroxy-3-methylbutanoate = 3-methyl-2-oxobutanoate + H2O [RHEA:24809]
  (2R,3R)-2,3-dihydroxy-3-methylpentanoate = (S)-3-methyl-2-oxopentanoate + H2O [RHEA:27694]
Step 4 of 4: branched-chain-amino-acid transaminase (EC 2.6.1.42). Genes: ilvE (C6568_07995, A0A2R3QC24)
  L-isoleucine + 2-oxoglutarate = (S)-3-methyl-2-oxopentanoate + L-glutamate [RHEA:24801]
  L-valine + 2-oxoglutarate = 3-methyl-2-oxobutanoate + L-glutamate [RHEA:24813]
  L-leucine + 2-oxoglutarate = 4-methyl-2-oxopentanoate + L-glutamate [RHEA:18321]

Pathway: L-isoleucine biosynthesis (amino-acid biosynthesis) in Melaminivora suipulveris.
